Organism: Beta vulgaris
Source: MapMan bin assignment (PLAZA 5.0)

Genes assigned to this bin (3):
- EL10Ac1g00998
- EL10Ac3g05293
- EL10Ac7g17066

MapMan bin: Cell cycle organisation > cytokinesis > phragmoplast microtubule organization > Kinesin-12-regulating protein kinase (TIO)
Identifier: 13.4.3.2
Parent bin: Cell cycle organisation > cytokinesis > phragmoplast microtubule organization
